Organism: Mucor ambiguus. Proteins placed by automatic annotation (unreviewed entries).

Member: trimethyllysine dioxygenase (EC 1.14.11.8). Genes: MAM1_0172d07215 (A0A0C9MZL0)
  N(6),N(6),N(6)-trimethyl-L-lysine + 2-oxoglutarate + O2 = (3S)-3-hydroxy-N(6),N(6),N(6)-trimethyl-L-lysine + succinate + CO2 [RHEA:14181]

Pathway: carnitine biosynthesis (amine and polyamine biosynthesis) in Mucor ambiguus.
